One subsystem of KBase model GCF_000585495.1, a genome-scale metabolic model of Thermococcus nautili: 3 reactions.
The model file names no subsystems; reactions are grouped by the subsystem or pathway that their identifiers have in BiGG, VMH, KEGG or MetaCyc, so a group may be only a fragment of its pathway.

reaction | equation | compartment | EC | gene rule | PMID
Fatty acid oxidation (double bond on odd num. carbon), peroxisomal | 8 NADH + 9 Acetyl-CoA + 7 H2O2 + 9 H+ => 8 H2O + 8 NAD + 7 O2 + 8 CoA + Octadecenoyl-CoA | cytosol | - | - | -
Acetyl-CoA:acetyl-CoA C-acetyltransferase | 2 Acetyl-CoA => CoA + Acetoacetyl-CoA | cytosol | 2.3.1.9 | - | -
Fatty acid oxidation (double bond on odd num. carbon), peroxisomal | 6 NADH + 7 Acetyl-CoA + 5 H2O2 + 7 H+ => 6 H2O + 6 NAD + 5 O2 + 6 CoA + Tetradecenoyl-CoA | cytosol | - | - | -

Subsystem: Fatty Acid Degradation